RNA processing > RNA modification > tRNA maturation > tRNA methylation > tRNA adenine-methyltransferase (TRM13)
Marchantia polymorpha, MapMan bin assignment (MapMan store resource 538)

Identifier: 16.2.4.12.12
Parent bin: RNA processing > RNA modification > tRNA maturation > tRNA methylation

Genes assigned to this bin (1):
- mapoly0095s0050
